Lateral root development

Organism: Arachis duranensis
Source: Plant Reactome R-ADU-9030693; GO: lateral root development (GO:0048527)

Inferred computationally, by protein orthology, from the curated rice pathway; names of forms and residue numbers follow that pathway's proteins.

Parent pathway: Root structure development
Contains the pathways:
- Lateral root initiation (followed by: Lateral root emergence)
- Lateral root emergence

Members (sub-pathways included) (11): Aradu.3N04M, Aradu.DYU2E, Aradu.GS2C9, Aradu.LQY7B, Aradu.N9F03, Aradu.P2KV0, Aradu.PXH87, Aradu.PZ2UH, Aradu.RS206, Aradu.VQS6V, Aradu.YC3RY